Organism: Limnoglobus roseus. Proteins placed by automatic annotation (unreviewed entries).

Sub-pathway: (S)-tetrahydrodipicolinate from L-aspartate
Step 1 of 4: aspartate kinase (EC 2.7.2.4). Genes: PX52LOC_05476 (A0A5C1AGV7)
  L-aspartate + ATP = 4-phospho-L-aspartate + ADP [RHEA:23776]
Step 2 of 4: aspartate-semialdehyde dehydrogenase (EC 1.2.1.11). Genes: asd (PX52LOC_01289, A0A5C1A5P5)
  L-aspartate 4-semialdehyde + phosphate + NADP(+) = 4-phospho-L-aspartate + NADPH + H(+) [RHEA:24284]
Step 3 of 4: 4-hydroxy-tetrahydrodipicolinate synthase (EC 4.3.3.7). Genes: dapA_1 (PX52LOC_00995, A0A5C1A4U4), dapA (PX52LOC_01581, A0A5C1ACC6)
  L-aspartate 4-semialdehyde + pyruvate = (2S,4S)-4-hydroxy-2,3,4,5-tetrahydrodipicolinate + H2O + H(+) [RHEA:34171]
Step 4 of 4: 4-hydroxy-tetrahydrodipicolinate reductase (EC 1.17.1.8). Genes: dapB (PX52LOC_00139, A0A5C1A4Q2)
  (S)-2,3,4,5-tetrahydrodipicolinate + NAD(+) + H2O = (2S,4S)-4-hydroxy-2,3,4,5-tetrahydrodipicolinate + NADH + H(+) [RHEA:35323]
  (S)-2,3,4,5-tetrahydrodipicolinate + NADP(+) + H2O = (2S,4S)-4-hydroxy-2,3,4,5-tetrahydrodipicolinate + NADPH + H(+) [RHEA:35331]

Sub-pathway: DL-2,6-diaminopimelate from LL-2,6-diaminopimelate
Step 1 of 1: diaminopimelate epimerase (EC 5.1.1.7). Genes: dapF (PX52LOC_04191, A0A5C1AJW8)
  (2S,6S)-2,6-diaminopimelate = meso-2,6-diaminopimelate [RHEA:15393]

Sub-pathway: L-lysine from DL-2,6-diaminopimelate
Step 1 of 1: diaminopimelate decarboxylase (EC 4.1.1.20). Genes: lysA (PX52LOC_02930, A0A5C1ACR5)
  meso-2,6-diaminopimelate + H(+) = L-lysine + CO2 [RHEA:15101]

Pathway: L-lysine biosynthesis via DAP pathway (amino-acid biosynthesis) in Limnoglobus roseus.
